# Carbohydrate metabolism > oxidative pentose phosphate pathway > non-oxidative phase > transketolase

Organism: Oryza alta
Source: MapMan bin assignment (PLAZA 5.0)

Genes assigned to this bin (4):
GWHGAZTO085691 GWHGAZTO078254 GWHGAZTO028510 GWHGAZTO036788

Identifier: 3.9.2.3
Parent bin: Carbohydrate metabolism > oxidative pentose phosphate pathway > non-oxidative phase
